# Protein processing in endoplasmic reticulum - Stereum hirsutum
KEGG pathway shs04141
Organism: Stereum hirsutum (Eukaryotes > Fungi > Basidiomycetes > Agaricomycetes)
Derived from the reference map by orthology, which does not show that the pathway is active here.
Class: Genetic Information Processing > Folding, sorting and degradation

Genes
* STEHIDRAFT_120786: SecY protein [K10956]
* STEHIDRAFT_128038: Pre protein translocase Sec Sec61-beta subunit [K09481]
* STEHIDRAFT_151560: protein translocase SEC6 [K07342]
* STEHIDRAFT_145812: translocation protein [K12275]
* STEHIDRAFT_59214: hypothetical protein [K09540]
* STEHIDRAFT_81106: oligosaccharyl transferase alpha subunit [K12666]
* STEHIDRAFT_93936: hypothetical protein [K12667]
* STEHIDRAFT_54812: defender against cell death 1 [K12668]
* STEHIDRAFT_74547: oligosaccharyl transferase subunit OST3/OST6 family [K12669]
* STEHIDRAFT_65218: Dolichyl-diphosphooligosaccharide-protein glycosyltransferase subunit [K12670]
* STEHIDRAFT_87307: Oligosaccharyl transferase STT3 subunit [K07151; EC 2.4.99.18]
* STEHIDRAFT_51990: glycoside hydrolase [K01228; EC 3.2.1.106]
* STEHIDRAFT_172822: actin-like ATPase domain-containing protein [K09486]
* STEHIDRAFT_131483: heat shock protein 70 [K09490; EC 5.6.1.10]
* STEHIDRAFT_169958: heat shock protein 70 [K09490; EC 5.6.1.10]
* STEHIDRAFT_76849: DnaJ-domain-containing protein [K09521]
